Pathway: beta-Alanine metabolism - Cyanothece sp. PCC 7425
KEGG pathway cyn00410
Organism: Cyanothece sp. PCC 7425 (Prokaryotes > Bacteria > Cyanobacteriota > Cyanothece)
Genes are placed on KEGG's reference pathway by orthology. The organism may not use every step.
Class: Metabolism > Metabolism of other amino acids

## Reactions
- 3-Oxopropanoate <=> beta-Alanine. L-Alanine + 3-Oxopropanoate <=> Pyruvate + beta-Alanine (R00907, EC 2.6.1.18). Catalysed by beta-alanine--pyruvate transaminase: Cyan7425_3898.
- beta-Alanine => Pantothenate. ATP + (R)-Pantoate + beta-Alanine <=> AMP + Diphosphate + Pantothenate (R02473, EC 6.3.2.1). Catalysed by pantoate ligase / CMP/dCMP kinase: Cyan7425_3339.
- 1,3-Diaminopropane => 3-Aminopropanal. 1,3-Diaminopropane + Oxygen + H2O <=> 3-Aminopropanal + Ammonia + Hydrogen peroxide (R03139, EC 1.4.3.21). Catalysed by primary-amine oxidase: Cyan7425_1871.
